Lipopolysaccharide biosynthesis in Brevundimonas aurantiaca

Class: Bacterial outer membrane biogenesis. Proteins placed by automatic annotation (unreviewed entries).

Member: 3-deoxy-8-phosphooctulonate synthase (EC 2.5.1.55). Genes: kdsA (GGQ93_001013, A0A7W9C5K0)
  D-arabinose 5-phosphate + phosphoenolpyruvate + H2O = 3-deoxy-alpha-D-manno-2-octulosonate-8-phosphate + phosphate [RHEA:14053]
